LPS lipid A biosynthesis in Erythrobacter sanguineus

Class: Bacterial outer membrane biogenesis. Proteins placed by automatic annotation (unreviewed entries).

Member: glucosamine-1-phosphate N-acetyltransferase (EC 2.3.1.157); UDP-N-acetylglucosamine diphosphorylase (EC 2.7.7.23). Genes: glmU (SAMN02745193_00875, A0A1M7S2J6)
  alpha-D-glucosamine 1-phosphate + acetyl-CoA = N-acetyl-alpha-D-glucosamine 1-phosphate + CoA + H(+) [RHEA:13725]
  N-acetyl-alpha-D-glucosamine 1-phosphate + UTP + H(+) = UDP-N-acetyl-alpha-D-glucosamine + diphosphate [RHEA:13509]
